Malonyl-CoA biosynthesis in Kushneria avicenniae

Class: Lipid metabolism. Proteins placed by automatic annotation (unreviewed entries).

Sub-pathway: malonyl-CoA from acetyl-CoA
Step 1 of 1: biotin carboxylase (EC 6.3.4.14). Genes: SAMN05421848_0370 (A0A1I1G281)
  N(6)-biotinyl-L-lysyl-[protein] + hydrogencarbonate + ATP = N(6)-carboxybiotinyl-L-lysyl-[protein] + ADP + phosphate + H(+) [RHEA:13501]
Step 1 of 1: acetyl-CoA carboxytransferase (EC 2.1.3.15). Genes: accD (SAMN05421848_0467, A0A1I1G8S6), accA (SAMN05421848_0890, A0A1I1I3B8)
  N(6)-carboxybiotinyl-L-lysyl-[protein] + acetyl-CoA = N(6)-biotinyl-L-lysyl-[protein] + malonyl-CoA [RHEA:54728]
